Selenocompound metabolism - Sinorhizobium chiapasense
KEGG pathway schp00450
Organism: Sinorhizobium chiapasense (Prokaryotes > Bacteria > Alphaproteobacteria > Sinorhizobium)
Projected from a reference pathway through KEGG orthologs, so not all of it need apply to this organism.
Class: Metabolism > Metabolism of other amino acids

Reactions
* L-Selenocysteine => L-Alanine + Hydrogen selenide. L-Selenocysteine + Reduced acceptor <=> Hydrogen selenide + L-Alanine + Acceptor (R03599, EC 4.4.1.16). Catalysed by cysteine desulfurase / selenocysteine lyase: RB548_07895.
* Hydrogen selenide => Selenophosphoric acid. ATP + Hydrogen selenide + H2O <=> AMP + Selenophosphoric acid + Orthophosphate (R03595, EC 2.7.9.3). Catalysed by selenide, water dikinase: selD (RB548_24885).
* L-Seryl-tRNA(Sec) + Selenophosphoric acid => L-Selenocysteinyl-tRNA(Sec). L-Seryl-tRNA(Sec) + Selenophosphoric acid <=> L-Selenocysteinyl-tRNA(Sec) + Orthophosphate (R08219, EC 2.9.1.1). Catalysed by L-seryl-tRNA(Ser) seleniumtransferase: selA (RB548_24910).
* Selenate => Adenylyl selenate. ATP + Selenate <=> Diphosphate + Adenylyl selenate (R04929, EC 2.7.7.4). Catalysed by bifunctional enzyme CysN/CysC: cysN (RB548_24610), cysN (RB548_31075); sulfate adenylyltransferase subunit 1: cysN (RB548_03445); sulfate adenylyltransferase subunit 2: cysD (RB548_03450), cysD (RB548_24615), cysD (RB548_31080).
* L-Selenocystathionine => Selenohomocysteine. L-Selenocystathionine + H2O <=> Selenohomocysteine + Ammonia + Pyruvate (R04941, EC 4.4.1.13). Catalysed by cysteine-S-conjugate beta-lyase: RB548_06590; cysteine-S-conjugate beta-lyase: RB548_23215, RB548_23340.
* Selenohomocysteine => L-Selenomethionine. Selenohomocysteine + 5-Methyltetrahydropteroyltri-L-glutamate <=> L-Selenomethionine + Tetrahydropteroyltri-L-glutamate (R09365, EC 2.1.1.13). Catalysed by 5-methyltetrahydrofolate--homocysteine methyltransferase: bmt (RB548_09120), RB548_09195, metH (RB548_16810).
* L-Selenomethionine => Methaneselenol. L-Selenomethionine + H2O <=> Methaneselenol + Ammonia + 2-Oxobutanoate (R04770, EC 4.4.1.11). Catalysed by methionine-gamma-lyase: RB548_13015.
* L-Selenomethionine => Selenomethionyl-tRNA(Met). ATP + L-Selenomethionine + tRNA(Met) <=> AMP + Diphosphate + Selenomethionyl-tRNA(Met) (R04773, EC 6.1.1.10). Catalysed by methionyl-tRNA synthetase: metG (RB548_07645).
* Selenite => Hydrogen selenide. Hydrogen selenide + 3 NADP+ + 3 H2O <=> Selenite + 3 NADPH + 5 H+ (R03596, EC 1.8.1.9). Catalysed by thioredoxin reductase (NADPH): trxB (RB548_07760), trxB (RB548_10910).
* Methylselenic acid => Methaneselenol. 2 NADPH + 2 H+ + Methylselenic acid <=> 2 NADP+ + 2 H2O + Methaneselenol (R09372, EC 1.8.1.9). Catalysed by thioredoxin reductase (NADPH): trxB.
